Acarbose and validamycin biosynthesis - Leuconostoc suionicum
KEGG pathway lsu00525
Organism: Leuconostoc suionicum (Prokaryotes > Bacteria > Bacilli > Leuconostoc)
Projected from a reference pathway through KEGG orthologs, so not all of it need apply to this organism.
Class: Metabolism > Biosynthesis of other secondary metabolites

[Reactions]
* D-Glucose 1-phosphate => dTDP-glucose. dTTP + D-Glucose 1-phosphate <=> Diphosphate + dTDP-glucose (R02328, EC 2.7.7.24). Catalysed by glucose-1-phosphate thymidylyltransferase: A6B45_06725.
* dTDP-glucose => dTDP-4-oxo-6-deoxy-D-glucose. dTDP-glucose <=> dTDP-4-oxo-6-deoxy-D-glucose + H2O (R06513, EC 4.2.1.46). Catalysed by dTDP-glucose 4,6-dehydratase: A6B45_06715.
